Chromatin organisation > nucleosome remodeling > ETL1 chromatin remodeling complex > ATPase component Etl1
Setaria viridis, MapMan bin assignment (PLAZA 5.0)

Identifier: 12.4.6.1
Parent bin: Chromatin organisation > nucleosome remodeling > ETL1 chromatin remodeling complex

Genes assigned to this bin (1):
- LOC117863867 (protein CHROMATIN REMODELING 19)
